MapMan bin: Chromatin organisation > nucleosome remodeling > other chromatin remodeling activities > SMARCAL1-like group
Species: Aegilops tauschii
Database: MapMan bin assignment (PLAZA 5.0)
Identifier: 12.4.8.4
Parent bin: Chromatin organisation > nucleosome remodeling > other chromatin remodeling activities
Child terms with annotated genes: Chromatin organisation > nucleosome remodeling > other chromatin remodeling activities > SMARCAL1-like group > chromatin remodeling factor (SMARCAL1) (1)

Chromatin organisation > nucleosome remodeling > other chromatin remodeling activities > SMARCAL1-like group > chromatin remodeling factor (SMARCAL1) (1):
- AET2Gv20377100
